Pathway: Fatty acid degradation - Mycolicibacterium phocaicum
KEGG pathway mphu00071
Organism: Mycolicibacterium phocaicum (Prokaryotes > Bacteria > Actinomycetota > Mycolicibacterium)
Projected from a reference pathway through KEGG orthologs, so not all of it need apply to this organism.
Class: Metabolism > Lipid metabolism

beta-Oxidation (module M00087, complete in this genome)
1. Palmitoyl-CoA => trans-Hexadec-2-enoyl-CoA. Palmitoyl-CoA + FAD <=> trans-Hexadec-2-enoyl-CoA + FADH2 (R01279, EC 1.3.3.6, 1.3.8.7, 1.3.8.8). Catalysed by acyl-CoA oxidase: MPHO_37760; acyl-CoA dehydrogenase: MPHO_46730, MPHO_50930, acd_4 (MPHO_55490), acd_5 (MPHO_55660), MPHO_56600, MPHO_56710, acd_1 (MPHO_07720), MPHO_21580, fadE13 (MPHO_27840), MPHO_28300, acd_2 (MPHO_31490), acd_3 (MPHO_32290), MPHO_35260; long-chain-acyl-CoA dehydrogenase: MPHO_25520, fadE20 (MPHO_12520), MPHO_08380.
2. trans-Hexadec-2-enoyl-CoA <=> (S)-3-Hydroxyhexadecanoyl-CoA. (S)-3-Hydroxyhexadecanoyl-CoA <=> trans-Hexadec-2-enoyl-CoA + H2O (R04738, EC 4.2.1.17). Catalysed by enoyl-CoA hydratase: MPHO_26440, MPHO_21170, MPHO_09290, MPHO_01750; 3-hydroxyacyl-CoA dehydrogenase / enoyl-CoA hydratase / 3-hydroxybutyryl-CoA epimerase: MPHO_29940.
3. (S)-3-Hydroxyhexadecanoyl-CoA <=> 3-Oxopalmitoyl-CoA. (S)-3-Hydroxyhexadecanoyl-CoA + NAD+ <=> 3-Oxopalmitoyl-CoA + NADH + H+ (R04737, EC 1.1.1.35). Catalysed by 3-hydroxyacyl-CoA dehydrogenase / enoyl-CoA hydratase / 3-hydroxybutyryl-CoA epimerase: MPHO_29940.
4. 3-Oxopalmitoyl-CoA <=> Tetradecanoyl-CoA + Acetyl-CoA. Tetradecanoyl-CoA + Acetyl-CoA <=> CoA + 3-Oxopalmitoyl-CoA (R03991, EC 2.3.1.16). Catalysed by acetyl-CoA acyltransferase: MPHO_10560, MPHO_21680, MPHO_25540, ltp1 (MPHO_26560), MPHO_13310.
5. Tetradecanoyl-CoA => trans-Tetradec-2-enoyl-CoA. Tetradecanoyl-CoA + FAD <=> trans-Tetradec-2-enoyl-CoA + FADH2 (R03990, EC 1.3.3.6, 1.3.8.7, 1.3.8.8). Catalysed by acyl-CoA oxidase: MPHO_37760; acyl-CoA dehydrogenase: MPHO_46730, MPHO_50930, acd_4, acd_5, MPHO_56600, MPHO_56710, acd_1, MPHO_21580, fadE13, MPHO_28300, acd_2, acd_3, MPHO_35260; long-chain-acyl-CoA dehydrogenase: MPHO_25520, fadE20, MPHO_08380.
6. trans-Tetradec-2-enoyl-CoA <=> (S)-3-Hydroxytetradecanoyl-CoA. (S)-3-Hydroxytetradecanoyl-CoA <=> trans-Tetradec-2-enoyl-CoA + H2O (R04740, EC 4.2.1.17). Catalysed by enoyl-CoA hydratase: MPHO_26440, MPHO_21170, MPHO_09290, MPHO_01750; 3-hydroxyacyl-CoA dehydrogenase / enoyl-CoA hydratase / 3-hydroxybutyryl-CoA epimerase: MPHO_29940.
7. (S)-3-Hydroxytetradecanoyl-CoA <=> 3-Oxotetradecanoyl-CoA. (S)-3-Hydroxytetradecanoyl-CoA + NAD+ <=> 3-Oxotetradecanoyl-CoA + NADH (R04739, EC 1.1.1.35). Catalysed by 3-hydroxyacyl-CoA dehydrogenase / enoyl-CoA hydratase / 3-hydroxybutyryl-CoA epimerase: MPHO_29940.
8. 3-Oxotetradecanoyl-CoA <=> Lauroyl-CoA + Acetyl-CoA. Lauroyl-CoA + Acetyl-CoA <=> CoA + 3-Oxotetradecanoyl-CoA (R03858, EC 2.3.1.16). Catalysed by acetyl-CoA acyltransferase: MPHO_10560, MPHO_21680, MPHO_25540, ltp1, MPHO_13310.
9. Lauroyl-CoA => 2-trans-Dodecenoyl-CoA. Lauroyl-CoA + FAD <=> 2-trans-Dodecenoyl-CoA + FADH2 (R03857, EC 1.3.3.6, 1.3.8.7, 1.3.8.8). Catalysed by acyl-CoA oxidase: MPHO_37760; acyl-CoA dehydrogenase: MPHO_46730, MPHO_50930, acd_4, acd_5, MPHO_56600, MPHO_56710, acd_1, MPHO_21580, fadE13, MPHO_28300, acd_2, acd_3, MPHO_35260; long-chain-acyl-CoA dehydrogenase: MPHO_25520, fadE20, MPHO_08380.
10. 2-trans-Dodecenoyl-CoA <=> (S)-3-Hydroxydodecanoyl-CoA. (S)-3-Hydroxydodecanoyl-CoA <=> 2-trans-Dodecenoyl-CoA + H2O (R04170, EC 4.2.1.17). Catalysed by enoyl-CoA hydratase: MPHO_26440, MPHO_21170, MPHO_09290, MPHO_01750; 3-hydroxyacyl-CoA dehydrogenase / enoyl-CoA hydratase / 3-hydroxybutyryl-CoA epimerase: MPHO_29940.
11. (S)-3-Hydroxydodecanoyl-CoA <=> 3-Oxododecanoyl-CoA. (S)-3-Hydroxydodecanoyl-CoA + NAD+ <=> 3-Oxododecanoyl-CoA + NADH + H+ (R04741, EC 1.1.1.35). Catalysed by 3-hydroxyacyl-CoA dehydrogenase / enoyl-CoA hydratase / 3-hydroxybutyryl-CoA epimerase: MPHO_29940.
12. 3-Oxododecanoyl-CoA <=> Decanoyl-CoA + Acetyl-CoA. Decanoyl-CoA + Acetyl-CoA <=> CoA + 3-Oxododecanoyl-CoA (R04742, EC 2.3.1.16). Catalysed by acetyl-CoA acyltransferase: MPHO_10560, MPHO_21680, MPHO_25540, ltp1, MPHO_13310.
13. Decanoyl-CoA => trans-Dec-2-enoyl-CoA. Decanoyl-CoA + FAD <=> trans-Dec-2-enoyl-CoA + FADH2 (R04754, EC 1.3.3.6, 1.3.8.7, 1.3.8.8). Catalysed by acyl-CoA oxidase: MPHO_37760; acyl-CoA dehydrogenase: MPHO_46730, MPHO_50930, acd_4, acd_5, MPHO_56600, MPHO_56710, acd_1, MPHO_21580, fadE13, MPHO_28300, acd_2, acd_3, MPHO_35260; long-chain-acyl-CoA dehydrogenase: MPHO_25520, fadE20, MPHO_08380.
14. trans-Dec-2-enoyl-CoA <=> (S)-Hydroxydecanoyl-CoA. (S)-Hydroxydecanoyl-CoA <=> trans-Dec-2-enoyl-CoA + H2O (R04744, EC 4.2.1.17). Catalysed by enoyl-CoA hydratase: MPHO_26440, MPHO_21170, MPHO_09290, MPHO_01750; 3-hydroxyacyl-CoA dehydrogenase / enoyl-CoA hydratase / 3-hydroxybutyryl-CoA epimerase: MPHO_29940.
15. (S)-Hydroxydecanoyl-CoA <=> 3-Oxodecanoyl-CoA. Reaction R04743. No gene is listed for this step.
16. 3-Oxodecanoyl-CoA <=> Octanoyl-CoA + Acetyl-CoA. Octanoyl-CoA + Acetyl-CoA <=> CoA + 3-Oxodecanoyl-CoA (R03778, EC 2.3.1.16). Catalysed by acetyl-CoA acyltransferase: MPHO_10560, MPHO_21680, MPHO_25540, ltp1, MPHO_13310.
17. Octanoyl-CoA => trans-Oct-2-enoyl-CoA. Octanoyl-CoA + FAD <=> trans-Oct-2-enoyl-CoA + FADH2 (R03777, EC 1.3.3.6, 1.3.8.7, 1.3.8.8). Catalysed by acyl-CoA oxidase: MPHO_37760; acyl-CoA dehydrogenase: MPHO_46730, MPHO_50930, acd_4, acd_5, MPHO_56600, MPHO_56710, acd_1, MPHO_21580, fadE13, MPHO_28300, acd_2, acd_3, MPHO_35260; long-chain-acyl-CoA dehydrogenase: MPHO_25520, fadE20, MPHO_08380.
18. trans-Oct-2-enoyl-CoA <=> (S)-3-Hydroxyoctanoyl-CoA. (S)-3-Hydroxyoctanoyl-CoA <=> trans-Oct-2-enoyl-CoA + H2O (R04746, EC 4.2.1.17). Catalysed by enoyl-CoA hydratase: MPHO_26440, MPHO_21170, MPHO_09290, MPHO_01750; 3-hydroxyacyl-CoA dehydrogenase / enoyl-CoA hydratase / 3-hydroxybutyryl-CoA epimerase: MPHO_29940.
19. (S)-3-Hydroxyoctanoyl-CoA <=> 3-Oxooctanoyl-CoA. (S)-3-Hydroxyoctanoyl-CoA + NAD+ <=> 3-Oxooctanoyl-CoA + NADH + H+ (R04745, EC 1.1.1.35). Catalysed by 3-hydroxyacyl-CoA dehydrogenase / enoyl-CoA hydratase / 3-hydroxybutyryl-CoA epimerase: MPHO_29940.
20. 3-Oxooctanoyl-CoA <=> Hexanoyl-CoA + Acetyl-CoA. Hexanoyl-CoA + Acetyl-CoA <=> CoA + 3-Oxooctanoyl-CoA (R04747, EC 2.3.1.16). Catalysed by acetyl-CoA acyltransferase: MPHO_10560, MPHO_21680, MPHO_25540, ltp1, MPHO_13310.
21. Hexanoyl-CoA => trans-Hex-2-enoyl-CoA. Hexanoyl-CoA + FAD <=> trans-Hex-2-enoyl-CoA + FADH2 (R04751, EC 1.3.3.6, 1.3.8.7, 1.3.8.8). Catalysed by acyl-CoA oxidase: MPHO_37760; acyl-CoA dehydrogenase: MPHO_46730, MPHO_50930, acd_4, acd_5, MPHO_56600, MPHO_56710, acd_1, MPHO_21580, fadE13, MPHO_28300, acd_2, acd_3, MPHO_35260; long-chain-acyl-CoA dehydrogenase: MPHO_25520, fadE20, MPHO_08380.
22. trans-Hex-2-enoyl-CoA <=> (S)-Hydroxyhexanoyl-CoA. (S)-Hydroxyhexanoyl-CoA <=> trans-Hex-2-enoyl-CoA + H2O (R04749, EC 4.2.1.17). Catalysed by enoyl-CoA hydratase: MPHO_26440, MPHO_21170, MPHO_09290, MPHO_01750; 3-hydroxyacyl-CoA dehydrogenase / enoyl-CoA hydratase / 3-hydroxybutyryl-CoA epimerase: MPHO_29940.
23. (S)-Hydroxyhexanoyl-CoA <=> 3-Oxohexanoyl-CoA. (S)-Hydroxyhexanoyl-CoA + NAD+ <=> 3-Oxohexanoyl-CoA + NADH + H+ (R04748, EC 1.1.1.35). Catalysed by 3-hydroxyacyl-CoA dehydrogenase / enoyl-CoA hydratase / 3-hydroxybutyryl-CoA epimerase: MPHO_29940.
24. 3-Oxohexanoyl-CoA <=> Butanoyl-CoA + Acetyl-CoA. Acetyl-CoA + Butanoyl-CoA <=> CoA + 3-Oxohexanoyl-CoA (R01177, EC 2.3.1.16, 2.3.1.9). Catalysed by acetyl-CoA C-acetyltransferase: MPHO_43870, MPHO_44200, MPHO_56170, MPHO_00750, MPHO_05650, MPHO_22890, MPHO_26390, MPHO_28030, MPHO_29950, atoB (MPHO_31300), MPHO_34000, MPHO_43650; acetyl-CoA acyltransferase: MPHO_10560, MPHO_21680, MPHO_25540, ltp1, MPHO_13310.
25. Butanoyl-CoA => Crotonoyl-CoA. Butanoyl-CoA + FAD <=> FADH2 + Crotonoyl-CoA (R01175, EC 1.3.3.6, 1.3.8.7). Catalysed by acyl-CoA oxidase: MPHO_37760; acyl-CoA dehydrogenase: MPHO_46730, MPHO_50930, acd_4, acd_5, MPHO_56600, MPHO_56710, acd_1, MPHO_21580, fadE13, MPHO_28300, acd_2, acd_3, MPHO_35260.
26. Crotonoyl-CoA <=> (S)-3-Hydroxybutanoyl-CoA. (S)-3-Hydroxybutanoyl-CoA <=> Crotonoyl-CoA + H2O (R03026, EC 4.2.1.17). Catalysed by enoyl-CoA hydratase: MPHO_26440, MPHO_21170, MPHO_09290, MPHO_01750; 3-hydroxyacyl-CoA dehydrogenase / enoyl-CoA hydratase / 3-hydroxybutyryl-CoA epimerase: MPHO_29940.
27. (S)-3-Hydroxybutanoyl-CoA <=> Acetoacetyl-CoA. (S)-3-Hydroxybutanoyl-CoA + NAD+ <=> Acetoacetyl-CoA + NADH + H+ (R01975, EC 1.1.1.35). Catalysed by 3-hydroxyacyl-CoA dehydrogenase / enoyl-CoA hydratase / 3-hydroxybutyryl-CoA epimerase: MPHO_29940.
28. Acetoacetyl-CoA <=> Acetyl-CoA. 2 Acetyl-CoA <=> CoA + Acetoacetyl-CoA (R00238, EC 2.3.1.16, 2.3.1.9). Catalysed by acetyl-CoA C-acetyltransferase: MPHO_43870, MPHO_44200, MPHO_56170, MPHO_00750, MPHO_05650, MPHO_22890, MPHO_26390, MPHO_28030, MPHO_29950, atoB, MPHO_34000, MPHO_43650; acetyl-CoA acyltransferase: MPHO_10560, MPHO_21680, MPHO_25540, ltp1, MPHO_13310.

Further reactions
- Hexadecanoic acid <=> Palmitoyl-CoA. ATP + Hexadecanoic acid + CoA <=> AMP + Palmitoyl-CoA + Diphosphate (R01280, EC 6.2.1.3). Catalysed by long-chain-fatty-acid---CoA ligase: MPHO_01250, MPHO_17470, fadD (MPHO_33900), MPHO_40700.
- (S)-3-Hydroxybutanoyl-CoA <=> (R)-3-Hydroxybutanoyl-CoA (R03276, EC 5.1.2.3). Catalysed by 3-hydroxyacyl-CoA dehydrogenase / enoyl-CoA hydratase / 3-hydroxybutyryl-CoA epimerase: MPHO_29940.
- Acyl-carrier protein + Long-chain fatty acid <=> Long-chain acyl-[acyl-carrier protein]. ATP + Long-chain fatty acid + Acyl-carrier protein <=> AMP + Diphosphate + Long-chain acyl-[acyl-carrier protein] (R01406, EC 6.2.1.20). Catalysed by long-chain-fatty-acid--[acyl-carrier-protein] ligase: MPHO_00270.
- Glutaryl-CoA => Crotonoyl-CoA. Glutaryl-CoA + FAD <=> FADH2 + Crotonoyl-CoA + CO2 (R02487, EC 1.3.8.6). Catalysed by glutaryl-CoA dehydrogenase: MPHO_26300.
- Primary alcohol <=> Aldehyde. Primary alcohol + NAD+ <=> Aldehyde + NADH + H+ (R00623, EC 1.1.1.1). Catalysed by alcohol dehydrogenase: MPHO_44640, MPHO_03770; S-(hydroxymethyl)glutathione dehydrogenase / alcohol dehydrogenase: MPHO_01270, MPHO_31250, MPHO_34870; alcohol dehydrogenase, propanol-preferring: MPHO_52280, MPHO_03780, adhA (MPHO_10740).
- Aldehyde <=> Fatty acid. Aldehyde + NAD+ + H2O <=> Fatty acid + NADH + H+ (R00631, EC 1.2.1.3). Catalysed by aldehyde dehydrogenase (NAD+): MPHO_56040, aldA (MPHO_01960), MPHO_05640, MPHO_18460, MPHO_28660, MPHO_31180, MPHO_34170, MPHO_35320.
- Fatty acid => omega-Hydroxy fatty acid. Fatty acid + Oxygen + 2 Reduced rubredoxin + 2 H+ <=> omega-Hydroxy fatty acid + 2 Oxidized rubredoxin + H2O (R01347, EC 1.14.15.3). Catalysed by alkane 1-monooxygenase: alkB (MPHO_54320), MPHO_20760, MPHO_20910.
- Fatty acid => alpha-Hydroxy fatty acid. [Reduced NADPH---hemoprotein reductase] + Fatty acid + Oxygen <=> alpha-Hydroxy fatty acid + [Oxidized NADPH---hemoprotein reductase] + H2O (R04121, EC 1.14.14.1). Catalysed by cytochrome P450 / NADPH-cytochrome P450 reductase: MPHO_25300.
- Oxidized rubredoxin => Reduced rubredoxin. 2 Reduced rubredoxin + NAD+ + H+ <=> 2 Oxidized rubredoxin + NADH (R02000, EC 1.18.1.3). Catalysed by 3-phenylpropionate/trans-cinnamate dioxygenase ferredoxin reductase component: MPHO_51230, MPHO_05660.
- Reduced rubredoxin + Alkane => Primary alcohol + Oxidized rubredoxin. Alkane + 2 Reduced rubredoxin + Oxygen + 2 H+ <=> 2 Oxidized rubredoxin + Primary alcohol + H2O (R02281, EC 1.14.15.3). Catalysed by alkane 1-monooxygenase: alkB, MPHO_20760, MPHO_20910.

Modules complete in this genome
- beta-Oxidation, acyl-CoA synthesis (M00086)
- beta-Oxidation (M00087)
